GDF1
Organism: Pan troglodytes

Receptors in cell-cell communication lists:
ACVR1B: listed by ConnectomeDB2025; inferred from the human pair; PMID 17936261
ACVR2A: listed by ConnectomeDB2025; inferred from the human pair; PMID 17936261
ACVR2B: listed by ConnectomeDB2025; inferred from the human pair; PMID 17936261